Riboflavin biosynthesis in Lodderomyces parapsilosis CDC317

Class: Cofactor biosynthesis. Proteins placed by automatic annotation (unreviewed entries).

Sub-pathway: 2-hydroxy-3-oxobutyl phosphate from D-ribulose 5-phosphate
Step 1 of 1: 3,4-dihydroxy-2-butanone-4-phosphate synthase (EC 4.1.99.12). Genes: CPAR2_700750 (G8BL82)
  D-ribulose 5-phosphate = (2S)-2-hydroxy-3-oxobutyl phosphate + formate + H(+) [RHEA:18457]

Sub-pathway: riboflavin from 2-hydroxy-3-oxobutyl phosphate and 5-amino-6-(D-ribitylamino)uracil
Step 1 of 2: 6,7-dimethyl-8-ribityllumazine synthase (EC 2.5.1.78). Genes: CPAR2_107590 (G8B8D9)
  (2S)-2-hydroxy-3-oxobutyl phosphate + 5-amino-6-(D-ribitylamino)uracil = 6,7-dimethyl-8-(1-D-ribityl)lumazine + phosphate + 2 H2O + H(+) [RHEA:26152]
